One subsystem of AGORA2 Streptococcus parauberis KRS 02109, a genome-scale metabolic model of Streptococcus parauberis KRS 02109, version 2.01: 17 reactions and 22 genes.

reaction | equation | compartment | EC | gene rule | PMID
N-Acetylglucosamine Kinase | N-acetyl-D-glucosamine + ATP => N-acetyl-D-glucosamine 6-phosphate(2-) + ADP + H+ | cytosol | 2.7.1.59 | - | -
Phosphoacetylglucosamine Mutase | N-acetyl-D-glucosamine 6-phosphate(2-) <=> N-Acetyl-D-glucosamine 1-phosphate | cytosol | 5.4.2.3 | WP_003107050.1 or SPJ2_RS04055 | -
UDP-N-Acetylglucosamine Diphosphorylase | N-Acetyl-D-glucosamine 1-phosphate + H+ + UTP => Diphosphate + UDP-N-acetyl-alpha-D-glucosamine(2-) | cytosol | 2.7.7.23 | 1207544.3.111_5_4.peg | -
UDP-N-acetylglucosamine 2-epimerase | UDP-N-acetyl-alpha-D-glucosamine(2-) <=> UDP-N-acetyl-D-mannosamine | cytosol | 5.1.3.14 | - | -
beta-1,4-N-acetylmannosaminyltransferase | UDP-N-acetyl-D-mannosamine + Undecaprenyl diphospho N-acetyl-glucosamine <=> N-Acetyl-beta-D-mannosaminyl-1,4-N-acetyl-D- glucosaminyldiphosphoundecaprenol + H+ + UDP | cytosol | 2.4.1.187 | - | -
UDP-N-Acetylglucosamine 4-Epimerase | UDP-N-acetyl-alpha-D-glucosamine(2-) <=> UDP-N-acetyl-D-galactosamine(2-) | cytosol | 5.1.3.7 | SPJ2_RS06225 | -
UDP-N-acetylglucosamine 1-carboxyvinyltransferase (EC 2.5.1.7) | Phosphoenolpyruvate + UDP-N-acetyl-alpha-D-glucosamine(2-) <=> phosphate + UDP-N-acetyl-3-O-(1-carboxyvinyl)-D-glucosamine | cytosol | 2.5.1.7 | SPJ2_RS01750 or WP_003106507.1 or SPJ2_RS04770 or WP_003107228.1 | -
N-Acetylglucosamine-6-Phosphate Deacetylase | N-acetyl-D-glucosamine 6-phosphate(2-) + H2O => Acetate + D-Glucosamine 6-phosphate | cytosol | 3.5.1.25 | WP_003107532.1 or SPJ2_RS07760 | -
Glucosamine-6-Phosphate Deaminase | D-Glucosamine 6-phosphate + H2O => D-Fructose 6-phosphate + Ammonium | cytosol | 3.5.99.6 | SPJ2_RS04935 or WP_003104983.1 | -
Glutamine-Fructose-6-Phosphate Transaminase | D-Fructose 6-phosphate + L-glutamine => D-Glucosamine 6-phosphate + L-glutamate | cytosol | 2.6.1.16 | 1207544.3.775.peg | -
N-acetylmannosamine 6-phosphate epimerase | N-acetyl-D-mannosamine 6-phosphate(2-) <=> N-acetyl-D-glucosamine 6-phosphate(2-) | cytosol | 5.1.3.9 | WP_003106060.1 or SPJ2_RS08960 | -
CDPglucose 4,6-hydro-lyase | CDPglucose => CDP-4-dehydro-6-deoxy-D-glucose + H2O | cytosol | 4.2.1.45 | WP_003106380.1 or SPJ2_RS01165 | -
UDPglucosamine 4-epimerase | UDP-glucosamine <=> UDP-galactosamine | cytosol | - | SPJ2_RS06225 | -
N-Acetylneuraminate 9-Phosphate Pyruvate-Lyase (Pyruvate-Phosphorylating) | N-acetyl-D-mannosamine 6-phosphate(2-) + H2O + Phosphoenolpyruvate => N-Acetylneuraminate 9-phosphate + phosphate | cytosol | 2.5.1.57 | WP_003104206.1 | -
N-acetylneuraminate synthase | N-acetyl-D-mannosamine + H2O + Phosphoenolpyruvate => N-acetylneuraminate + phosphate | cytosol | 2.5.1.56, 4.1.3.19 | WP_003104206.1 | -
N-Acetylneuraminate lyase | N-acetylneuraminate => N-acetyl-D-mannosamine + Pyruvate | cytosol | 4.1.3.3 | (WP_003104555.1 or SPJ2_RS08935) or (WP_003104555.1 or SPJ2_RS08935) | -
N-Acetyl-D-Mannosamine Kinase | N-acetyl-D-mannosamine + ATP => N-acetyl-D-mannosamine 6-phosphate(2-) + ADP + H+ | cytosol | 2.7.1.60 | WP_003107744.1 or SPJ2_RS08930 | -

Subsystem: Aminosugar metabolism